A KEGG organism pathway
Organism: Nibricoccus aquaticus HZ-65 (Prokaryotes > Bacteria > Verrucomicrobiota > Nibricoccus)
The steps and any description are KEGG's general ones. This genome's genes are matched to them by orthology.

## Reaction sequence 1 (genes listed for only part of it)
1) D-Galactose <=> alpha-D-Galactose (R10619, EC 5.1.3.3). Catalysed by aldose 1-epimerase: CMV30_02135.
2) alpha-D-Galactose => alpha-D-Galactose 1-phosphate. ATP + alpha-D-Galactose <=> ADP + alpha-D-Galactose 1-phosphate (R01092, EC 2.7.1.6). Catalysed by galactokinase: CMV30_04260, galK (CMV30_04745), galK (CMV30_10370).
3) alpha-D-Galactose 1-phosphate + UDP-glucose <=> UDP-alpha-D-galactose + D-Glucose 1-phosphate. Reaction R00955. No gene is listed for this step.
4) UDP-alpha-D-galactose <=> UDP-glucose. UDP-glucose <=> UDP-alpha-D-galactose (R00291, EC 5.1.3.2). Catalysed by UDP-glucose 4-epimerase: galE (CMV30_00940), CMV30_12525.

## Further reactions
* D-Tagatose 6-phosphate <=> D-Tagatose 1,6-bisphosphate. D-Tagatose 6-phosphate + ATP <=> D-Tagatose 1,6-bisphosphate + ADP (R03236, EC 2.7.1.11). Catalysed by 6-phosphofructokinase 1: CMV30_17455; ATP-dependent phosphofructokinase / diphosphate-dependent phosphofructokinase: CMV30_09520.
* D-Tagatose 6-phosphate <=> D-Tagatose 1,6-bisphosphate. CTP + D-Tagatose 6-phosphate <=> CDP + D-Tagatose 1,6-bisphosphate (R03237, EC 2.7.1.11). Catalysed by 6-phosphofructokinase 1: CMV30_17455.
* D-Tagatose 6-phosphate <=> D-Tagatose 1,6-bisphosphate. UTP + D-Tagatose 6-phosphate <=> UDP + D-Tagatose 1,6-bisphosphate (R03238, EC 2.7.1.11). Catalysed by 6-phosphofructokinase 1: CMV30_17455.
* D-Tagatose 6-phosphate <=> D-Tagatose 1,6-bisphosphate. ITP + D-Tagatose 6-phosphate <=> IDP + D-Tagatose 1,6-bisphosphate (R03239, EC 2.7.1.11). Catalysed by 6-phosphofructokinase 1: CMV30_17455.
* Lactose => alpha-D-Glucose + D-Galactose. Lactose + H2O <=> alpha-D-Glucose + D-Galactose (R01678, EC 3.2.1.23). Catalysed by beta-galactosidase: CMV30_07580, CMV30_07725, CMV30_04785, CMV30_07085, CMV30_05015, CMV30_06565, CMV30_06090, CMV30_17220, CMV30_11150, CMV30_11160, CMV30_15710, CMV30_06060, CMV30_05090.
* alpha-D-Glucose <=> alpha-D-Glucose 6-phosphate. ATP + alpha-D-Glucose <=> ADP + alpha-D-Glucose 6-phosphate (R01786, EC 2.7.1.2). Catalysed by glucokinase: CMV30_14415.
* Galactan => D-Galactose. Galactan + H2O <=> D-Galactose + Galactan (R01105, EC 3.2.1.23). Catalysed by beta-galactosidase: CMV30_07580, CMV30_07725, CMV30_04785, CMV30_07085, CMV30_05015, CMV30_06565, CMV30_06090, CMV30_17220, CMV30_11150, CMV30_11160, CMV30_15710, CMV30_06060, CMV30_05090; beta-galactosidase: CMV30_11235, CMV30_14895.
* alpha-D-Galactosyl-(1->3)-1D-myo-inositol <=> D-Galactose + myo-Inositol. alpha-D-Galactosyl-(1->3)-1D-myo-inositol + H2O <=> myo-Inositol + D-Galactose (R01194, EC 3.2.1.22). Catalysed by alpha-galactosidase: CMV30_16545; alpha-galactosidase: CMV30_05145, CMV30_17205, CMV30_15700.
* Raffinose => Sucrose. Raffinose + H2O <=> D-Galactose + Sucrose (R01103, EC 3.2.1.22). Catalysed by alpha-galactosidase: CMV30_16545; alpha-galactosidase: CMV30_05145, CMV30_17205, CMV30_15700.
* Sucrose => D-Glucose + D-Fructose. Sucrose + H2O <=> D-Fructose + D-Glucose (R00801, EC 3.2.1.20). Catalysed by alpha-glucosidase: CMV30_13380.
* Melibiose => D-Galactose + D-Glucose. Melibiose + H2O <=> D-Galactose + D-Glucose (R01101, EC 3.2.1.22). Catalysed by alpha-galactosidase: CMV30_16545; alpha-galactosidase: CMV30_05145, CMV30_17205, CMV30_15700.
* Stachyose => D-Galactose + Raffinose. Stachyose + H2O <=> Raffinose + D-Galactose (R03634, EC 3.2.1.22). Catalysed by alpha-galactosidase: CMV30_16545; alpha-galactosidase: CMV30_05145, CMV30_17205, CMV30_15700.
* D-Gal alpha 1->6D-Gal alpha 1->6D-Glucose => Melibiose + D-Galactose. D-Gal alpha 1->6D-Gal alpha 1->6D-Glucose + H2O <=> D-Galactose + Melibiose (R05549, EC 3.2.1.22). Catalysed by alpha-galactosidase: CMV30_16545; alpha-galactosidase: CMV30_05145, CMV30_17205, CMV30_15700.
* D-Glucose 1-phosphate <=> UDP-glucose. UTP + D-Glucose 1-phosphate <=> Diphosphate + UDP-glucose (R00289, EC 2.7.7.9). Catalysed by UTP--glucose-1-phosphate uridylyltransferase: CMV30_03925, CMV30_04265.
* D-Glucose 1-phosphate <=> alpha-D-Glucose 6-phosphate (R00959, EC 5.4.2.2). Catalysed by phosphoglucomutase: CMV30_00100.
* 3-beta-D-Galactosyl-sn-glycerol <=> Glycerol + D-Galactose. 3-beta-D-Galactosyl-sn-glycerol + H2O <=> D-Galactose + Glycerol (R01104, EC 3.2.1.22). Catalysed by alpha-galactosidase: CMV30_16545; alpha-galactosidase: CMV30_05145, CMV30_17205, CMV30_15700.
* Epimelibiose <=> D-Mannose + D-Galactose. Epimelibiose + H2O <=> D-Mannose + D-Galactose (R01329, EC 3.2.1.22). Catalysed by alpha-galactosidase: CMV30_16545; alpha-galactosidase: CMV30_05145, CMV30_17205, CMV30_15700.
* Melibiitol <=> D-Sorbitol + D-Galactose. Melibiitol + H2O <=> D-Sorbitol + D-Galactose (R02926, EC 3.2.1.22). Catalysed by alpha-galactosidase: CMV30_16545; alpha-galactosidase: CMV30_05145, CMV30_17205, CMV30_15700.

Name of this pathway: Galactose metabolism - Nibricoccus aquaticus HZ-65
KEGG pathway vbh00052
Class: Metabolism > Carbohydrate metabolism
